Asparagine Biosynthesis (SMP0405857)

Organism: Raoultella planticola
Category: Metabolite Pathway / Metabolic
Propagated by homology from SMP0000833

Description
Asparagine is an amino acid used in protein synthesis, specifically the biosynthesis of glycoproteins. In E.coli, L-asparagine can be synthesized from L-aspartic acid by either utilizing asparagine synthetase B with L-glutamine or ammonia. Both reactions are driven by ATP however the reaction with ammonia utilizes both asparagine synthetase B and aspartate-ammonia ligase.

Compounds and other labels in the diagram
Adenosine monophosphate; Adenosine triphosphate; Ammonium; Hydrogen Ion; L-Asparagine; L-Aspartic acid; L-Glutamic acid; L-Glutamine; Oxalacetic acid; Oxoglutaric acid; Pyrophosphate; Water